Glycosylphosphatidylinositol-anchor biosynthesis in Malassezia globosa CBS 7966

Class: Glycolipid biosynthesis. Proteins placed by automatic annotation (unreviewed entries).

Other members. Genes: MGL_0172 (A8PS12), MGL_0416 (A8PTF5), MGL_0955 (A8PVU1), MGL_1215 (A8PWT9), MGL_1672 (A8PYJ1), MGL_1728 (A8PYU9), MGL_1911 (A8PZD9), MGL_2394 (A8Q3G6), MGL_2402 (A8Q3H4), MGL_3150 (A8Q7X4)
